L-phenylalanine biosynthesis in Niallia circulans

Class: Amino-acid biosynthesis. Proteins placed by automatic annotation (unreviewed entries).

Sub-pathway: phenylpyruvate from prephenate
Step 1 of 1: prephenate dehydratase (EC 4.2.1.51). Genes: ABW02_17755 (A0A0J1L6J6)
  prephenate + H(+) = 3-phenylpyruvate + CO2 + H2O [RHEA:21648]
